Organism: Absidia glauca. Proteins placed by automatic annotation (unreviewed entries).

Sub-pathway: succinyl-CoA from propanoyl-CoA
Step 1 of 3: propionyl-CoA carboxylase (EC 6.4.1.3). Genes: ABSGL_09621.1 scaffold 11483 (A0A163JWC7)
  propanoyl-CoA + hydrogencarbonate + ATP = (S)-methylmalonyl-CoA + ADP + phosphate + H(+) [RHEA:23720]

Pathway: propanoyl-CoA degradation (metabolic intermediate metabolism) in Absidia glauca.
